DTDP-L-rhamnose biosynthesis in Oharaeibacter diazotrophicus

Class: Carbohydrate biosynthesis. Proteins placed by automatic annotation (unreviewed entries).

Member: dTDP-4-dehydrorhamnose 3,5-epimerase (EC 5.1.3.13). Genes: EDD54_3273 (A0A4R6RB13)
  dTDP-4-dehydro-6-deoxy-alpha-D-glucose = dTDP-4-dehydro-beta-L-rhamnose [RHEA:16969]
Member: dTDP-4-dehydrorhamnose reductase (EC 1.1.1.133). Genes: EDD54_3275 (A0A4R6RBF3)
  dTDP-beta-L-rhamnose + NADP(+) = dTDP-4-dehydro-beta-L-rhamnose + NADPH + H(+) [RHEA:21796]
